Pathway: Glycerolipid metabolism - Clostridium botulinum B1 Okra
KEGG pathway cbb00561
Organism: Clostridium botulinum B1 Okra (Prokaryotes > Bacteria > Clostridia > Clostridium)
Projected from a reference pathway through KEGG orthologs, so not all of it need apply to this organism.
Class: Metabolism > Lipid metabolism

[Acylglycerol degradation (module M00098, partly present)]
1) Triacylglycerol => 1,2-Diacyl-sn-glycerol. Triacylglycerol + H2O <=> 1,2-Diacyl-sn-glycerol + Fatty acid (R02250, EC 3.1.1.3). Catalysed by triacylglycerol lipase: CLD_2567, lipA (CLD_3708).
2) 1,2-Diacyl-sn-glycerol => 1-Acylglycerol. 1,2-Diacyl-sn-glycerol + H2O <=> 1-Acylglycerol + Fatty acid (R02687, EC 3.1.1.3). Catalysed by triacylglycerol lipase: CLD_2567, lipA.
3) 1-Acylglycerol => Glycerol. Reaction R01351. No gene is listed for this step.

[Further reactions]
1-Acyl-sn-glycerol 3-phosphate => Phosphatidate. Phosphatidate + CoA <=> 1-Acyl-sn-glycerol 3-phosphate + Acyl-CoA (R02241, EC 2.3.1.51). Catalysed by 1-acyl-sn-glycerol-3-phosphate acyltransferase: CLD_0327, plsD (CLD_0567).
Glycerol => sn-Glycerol 3-phosphate. ATP + Glycerol <=> ADP + sn-Glycerol 3-phosphate (R00847, EC 2.7.1.30). Catalysed by glycerol kinase: glpK (CLD_1789).
1,2-Diacyl-sn-glycerol => Phosphatidate. ATP + 1,2-Diacyl-sn-glycerol <=> ADP + Phosphatidate (R02240, EC 2.7.1.107). Catalysed by diacylglycerol kinase (ATP): CLD_1598.
1,2-Diacyl-sn-glycerol => 3-D-Glucosyl-1,2-diacylglycerol. UDP-glucose + 1,2-Diacyl-sn-glycerol <=> UDP + 3-D-Glucosyl-1,2-diacylglycerol (R02689, EC 2.4.1.315). Catalysed by processive 1,2-diacylglycerol beta-glucosyltransferase: CLD_0659.
3-D-Glucosyl-1,2-diacylglycerol => Diglucosyldiacylglycerol. 3-D-Glucosyl-1,2-diacylglycerol + UDP-glucose <=> Diglucosyldiacylglycerol + UDP (R04377, EC 2.4.1.315). Catalysed by processive 1,2-diacylglycerol beta-glucosyltransferase: CLD_0659.
Diglucosyldiacylglycerol => Glycerophosphoglycoglycerolipid. Phosphatidylglycerol + Diglucosyldiacylglycerol <=> 1,2-Diacyl-sn-glycerol + Glycerophosphoglycoglycerolipid (R05081, EC 2.7.8.20). Catalysed by lipoteichoic acid synthase: CLD_0162, CLD_1681.
alpha-Kojibiosyldiacylglycerol => Glycerophosphoglycoglycerolipid. Phosphatidylglycerol + alpha-Kojibiosyldiacylglycerol <=> 1,2-Diacyl-sn-glycerol + Glycerophosphoglycoglycerolipid (R10849, EC 2.7.8.20). Catalysed by lipoteichoic acid synthase: CLD_0162, CLD_1681.
Glycerol <=> Glycerone. Glycerol + NAD+ <=> Glycerone + NADH + H+ (R01034, EC 1.1.1.6). Catalysed by glycerol dehydrogenase: CLD_2625, dhaD (CLD_3589).
D-Glyceraldehyde <=> D-Glycerate. D-Glyceraldehyde + NAD+ + H2O <=> D-Glycerate + NADH + H+ (R01752, EC 1.2.1.3). Catalysed by aldehyde dehydrogenase (NAD+): CLD_3461.
D-Glycerate => 2-Phospho-D-glycerate. D-Glycerate + ATP <=> 2-Phospho-D-glycerate + ADP (R08572, EC 2.7.1.165). Catalysed by glycerate 2-kinase: glxK (CLD_2341).
Acyl-[acyl-carrier protein] => Acyl phosphate. Acyl-[acyl-carrier protein] + Orthophosphate <=> Acyl phosphate + Acyl-carrier protein (R12240, EC 2.3.1.274). Catalysed by phosphate acyltransferase: plsX (CLD_2184).
